# Vesicle trafficking > SNARE target membrane recognition and fusion complexes > Qa-type SNARE components

Organism: Galdieria sulphuraria
Source: MapMan bin assignment (Mercator4 X4, Ensembl Plants 39)

Vesicle trafficking > SNARE target membrane recognition and fusion complexes > Qa-type SNARE components > SYP1-group protein (2):
- Gasu_13760 (syntaxin 1B/2/3)
- Gasu_52940 (syntaxin 1B/2/3)

Vesicle trafficking > SNARE target membrane recognition and fusion complexes > Qa-type SNARE components > SYP3-group protein (1):
Gasu_45450

Vesicle trafficking > SNARE target membrane recognition and fusion complexes > Qa-type SNARE components > SYP4-group protein (1):
- Gasu_13070 (syntaxin)

Vesicle trafficking > SNARE target membrane recognition and fusion complexes > Qa-type SNARE components > SYP8-group protein (1):
- Gasu_14240 (syntaxin 18)

Identifier: 22.8.1
Parent bin: Vesicle trafficking > SNARE target membrane recognition and fusion complexes
Child terms with annotated genes: Vesicle trafficking > SNARE target membrane recognition and fusion complexes > Qa-type SNARE components > SYP1-group protein (2); Vesicle trafficking > SNARE target membrane recognition and fusion complexes > Qa-type SNARE components > SYP3-group protein (1); Vesicle trafficking > SNARE target membrane recognition and fusion complexes > Qa-type SNARE components > SYP4-group protein (1); Vesicle trafficking > SNARE target membrane recognition and fusion complexes > Qa-type SNARE components > SYP8-group protein (1)
